Cobalamine/B12 biosynthesis in Salegentibacter mishustinae F1

Genome GCF_020310005.1 (Bacteroidota); 2 of 24 orthologous groups present.

- CysG, Uroporphyrinogen-III C-methyltransferase (COG0007; EC 2.1.1.107): LDL76_RS08335 (WP_225574036.1, 261 aa)
- PduO, Cob(II)alamin adenosyltransferase (COG2096; EC 2.5.1.17): LDL76_RS10255 (WP_225571670.1, 190 aa)
Not found in this genome: CobF (COG2243), CobJ (COG1010), CobM (COG2875), CobK (COG2099), CobL (COG2241), CobL (COG2242), CobH (COG2082), CobB (COG1797), CobN (COG1429), CobT2 (COG4547), BtuR (COG2109), CobQ (COG1492), CbiB (COG1270), CobY (COG2266), CobU (COG2087), CobS (COG0368), CbiK (COG4822), SirB (COG2138), CbiG (COG2073), CbiD (COG1903), CobT (COG2038), CbiZ (COG1865)
